2093857.46 (emmamglass/ProbioticsAndWomensHealth), a genome-scale metabolic model of Dysosmobacter welbionis: subsystems with one or two reactions
The model file names no subsystems; reactions are grouped by the subsystem or pathway that their identifiers have in BiGG, VMH, KEGG or MetaCyc, so a group may be only a fragment of its pathway.
Identifiers like mox:DAMO_1597 are KEGG genes, often of other species, which seem to stand in for this genome's matching genes.

pyruvate fermentation to acetate and lactate I
- NAD + CoA + Pyruvate ⇌ NADH + Acetyl-CoA + CO2 in the cytosol. Pyruvate Dehydrogenase (EC 1.2.1.-, 1.2.1.M10, 1.2.4.1), encoded by mox:DAMO_1597 or lwd:JCM16777_0427 or obj:EIO64_13275 or obj:EIO64_11525 or ppd:Ppro_1027 or obj:EIO64_11530 or obj:EIO64_13280 or trz:GWP43_10995 or rxy:Rxyl_0349 or mbj:KQ51_01073.

Caprolactam degradation
- 2-Oxepanone + H2O → 6-Hydroxyhexanoate + H+ in the cytosol. epsilon-Caprolactone lactonohydrolase (EC 3.1.1.-, 3.1.1.17), encoded by lmoi:VV02_08280 or kphy:AOZ06_24390.

Geraniol degradation
- (2E)-5-Methylhexa-2,4-dienoyl-CoA + H2O ⇌ 3-Hydroxy-5-methylhex-4-enoyl-CoA in the cytosol. 3-hydroxy-5-methylhex-4-enoyl-CoA hydro-lyase (EC 4.2.1.-, 4.2.1.17), encoded by paut:Pdca_29250 or actw:F7P10_39390.
- 3-Hydroxy-3-(4-methylpent-3-en-1-yl)glutaryl-CoA ⇌ 7-Methyl-3-oxo-6-octenoyl-CoA + Acetate in the cytosol. 3-Hydroxy-3-(4-Methylpent-3-En-1-Yl)Glutaryl-Coa Acetate-Lyase (7-Methyl-3-Oxooct-6-Enoyl-Coa-Forming) (EC 4.1.3.26, 4.1.3.4), encoded by obj:EIO64_04605 or obj:EIO64_04620.

unsaturated, even numbered fatty acid beta-oxidation
- 3-Hydroxybutanoyl-CoA ⇌ H2O + Crotonyl-CoA in the cytosol. Atech2 (EC 4.2.1.119, 4.2.1.17, 4.2.1.55), encoded by paut:Pdca_29250 or actw:F7P10_39390.

Butirosin and neomycin biosynthesis
- FMN + NADPH + H+ ⇌ FMNH2 + NADP in the cytosol. FMN reductase (EC 1.5.1.-, 1.5.1.29, 1.5.1.38), encoded by ald:GFH31_08290 or nin:NADRNF5_1431 or psea:WY02_13580 or aaxa:NCTC10138_00817 or lhf:JCM16775_0682 or bsr:I33_0443 or ava:Ava_2443.
- NAD + FMNH2 ⇌ NADH + FMN + H+ in the cytosol. FMNH2:NAD+ oxidoreductase (EC 1.5.1.-, 1.5.1.29, 1.5.1.39), encoded by nin:NADRNF5_1431 or lhf:JCM16775_0682 or bsr:I33_0443.

acetyl-CoA fermentation to butanoate II
- 3-Hydroxybutanoyl-CoA + NADP ⇌ NADPH + H+ + Acetoacetyl-CoA in the cytosol. (S)-3-Hydroxybutanoyl-CoA:NADP+ oxidoreductase (EC 1.1.1.157, 1.1.1.36), encoded by obj:EIO64_08920 or obj:EIO64_17595 or obj:EIO64_15425 or sted:SPTER_32380 or tep:TepRe1_1952 or obj:EIO64_16225.

S-methyl-5'-thioadenosine degradation III
- 5-Methylthioadenosine + H2O + H+ ⇌ 5'-Deoxy-5'-methylthioinosine + NH3 in the cytosol. S-Methyl-5'-Thioadenosine Amidohydrolase (EC 3.5.4.31), encoded by barc:AOA65_0527.

D-Alanine metabolism
- L-Alanine ⇌ D-Alanine in the cytosol. ALAR (EC 5.1.1.1), encoded by cce:Ccel_2926 or rrs:RoseRS_2559 or obj:EIO64_16125.
- ATP + 2 D-Alanine → ADP + Phosphate + H+ + Ala-Ala in the cytosol. ALAALAr (EC 6.3.2.4), encoded by ova:OBV_22500.

glycerol degradation V
- Phosphoenolpyruvate + Glycerone → Glycerone-phosphate + Pyruvate in the cytosol. Phosphoenolpyruvate:glycerone phosphotransferase (EC 2.7.1.121), encoded by cmiu:B1H56_13195 or gpa:GPA_30700 or sgp:SpiGrapes_1737 or ssm:Spirs_2699 or obj:EIO64_03420 or lse:F1C12_01535.

4-hydroxyphenylacetate degradation
- 4-Hydroxy-2-ketopimelate ⇌ Pyruvate + 4-Oxobutanoate in the cytosol. 4-Hydroxy-2-Oxo-Heptandioate Succinate Semialdehyde-Lyase (Pyruvate-Forming) (EC 4.1.2.-, 4.1.2.52), encoded by stsi:A4E84_36000 or obj:EIO64_15945 or taj:C1A40_08415 or obj:EIO64_08670.

Taurine and hypotaurine metabolism
- ATP + Acetate ⇌ Acetylphosphate + ADP in the cytosol. Acetate Kinase (Ec:2.7.2.1) (EC 2.7.2.15), encoded by obj:EIO64_01625.
- Phosphate + Acetyl-CoA ⇌ CoA + Acetylphosphate in the cytosol. Acetyl-Coa:Phosphate Acetyltransferase (EC 2.3.1.8), encoded by obj:EIO64_09670.

base-degraded thiamine salvage
- NH3 + Toxopyrimidine → (4-amino-2-methylpyrimidin-5-yl)methanaminium + H2O + H+ in the cytosol. 4-amino-5-aminomethyl-2-methylpyrimidine aminohydrolase (EC 3.5.99.2), encoded by obj:EIO64_01180.

Chloroalkane and chloroalkene degradation
- Ethyne + H2O + ATP + H+ + Reducedferredoxin ⇌ Ethylene + ADP + Phosphate + Oxidizedferredoxin in the cytosol. Reduced Ferredoxin:Acetylene Oxidoreductase (Atp-Hydrolysing) (EC 1.18.6.1), encoded by cthd:CDO33_05140 or rsq:Rsph17025_0774 or mzi:HWN40_01995.
- cis-3-Chloro-2-propene-1-ol + NAD ⇌ cis-3-Chloroallyl aldehyde + NADH + H+ in the cytosol. cis-3-Chloro-2-propene-1-ol:NAD+ oxidoreductase (EC 1.1.1.1), encoded by ova:OBV_16540 or bfr:BF1290.

Synthesis and degradation of ketone bodies
- (R)-3-Hydroxybutanoate + NAD ⇌ Acetoacetate + NADH + H+ in the cytosol. 3-Hydroxybutanoate:Nad+ Oxidoreductase, Glyoxysome (EC 1.1.1.30), encoded by obj:EIO64_17590.
- HMG-CoA → Acetyl-CoA + Acetoacetate in the cytosol. Hydroxymethylglutaryl Coenzyme A Lyase (EC 4.1.3.4), encoded by obj:EIO64_04605 or obj:EIO64_04620.

molybdenum cofactor biosynthesis
- Molybdopterin + ATP ⇌ 5'-O-{[({[(5aR,8R,9aR)-2-amino-4-oxo-6-sulfanyl-7-sulfido-3,5,5a,8,9a,10-hexahydro-4H-pyrano[3,2-g]pteridin-8-yl]methoxy}phosphinato)oxy]phosphinato}adenosine + PPi in the cytosol. ATP:molybdopterin adenylyltransferase (EC 2.7.7.75), encoded by rpne:NCTC8284_03738 or elm:ELI_2672 or psub:Pelsub_P1356.
- Molybdate + 5'-O-{[({[(5aR,8R,9aR)-2-amino-4-oxo-6-sulfanyl-7-sulfido-3,5,5a,8,9a,10-hexahydro-4H-pyrano[3,2-g]pteridin-8-yl]methoxy}phosphinato)oxy]phosphinato}adenosine + H+ ⇌ Mo-molybdopterin + H2O + AMP in the cytosol. Adenylyl-Molybdopterin:Molybdate Molybdate Transferase (Amp-Forming) (EC 2.10.1.1), encoded by aai:AARI_04680 or lxl:KDY119_02433 or iva:Isova_2221.

Chlorocyclohexane and chlorobenzene degradation
- Chloroacetic acid + H2O ⇌ Cl- + H+ + Glycolate in the cytosol. Chloroacetic acid halidohydrolase (EC 3.8.1.2, 3.8.1.3), encoded by tgy:X802_07435 or obj:EIO64_00945 or obj:EIO64_14780.

Lipoic acid metabolism
- (R)-Lipoic acid + ATP → PPi + Lipoyl-AMP in the cytosol. ATP:lipoate adenylyltransferase (EC 2.7.7.63), encoded by ova:OBV_21270.
- Lipoyl-AMP + Apoprotein ⇌ Protein N6-(lipoyl)lysine + AMP + 2 H+ in the cytosol. rxn07585 (EC 2.7.7.63), encoded by ova:OBV_21270.

Ascorbate and aldarate metabolism
- L-Galactose + NAD ⇌ L-Galactono-1,4-lactone + NADH + H+ in the cytosol. L-Galactose:Nad+ 1-Oxidoreductase (EC 1.1.1.122, 1.1.1.316), encoded by ccz:CCALI_02601 or palb:EJC50_05875.
- L-Ascorbate 6-phosphate + H2O ⇌ 3-keto-L-gulonate-6-phosphate in the cytosol. L-ascorbate 6-phosphate lactonase (EC 3.1.1.-), encoded by obj:EIO64_08655.

Penicillin and cephalosporin biosynthesis
- Penam + H2O ⇌ 6-Aminopenicillanate + Carboxylic acid in the cytosol. Penicillin amidohydrolase (EC 3.5.1.11), encoded by psuu:Psuf_084930.

Biosynthesis of ansamycins
- Aminofructose 6-phosphate + ribose-5-phosphate ⇌ Iminoerythrose 4-phosphate + Sedoheptulose7-phosphate in the cytosol. 1-deoxy-1-imino-D-erythrose 4-phosphate synthase (EC 2.2.1.1), encoded by obj:EIO64_07870 or obj:EIO64_02850 or obj:EIO64_02855.

Ether lipid metabolism
- Plasmenylethanolamine + H2O ⇌ Aminoethanol + 2-Acyl-1-(1-alkenyl)-sn-glycero-3-phosphate + H+ in the cytosol. R07385 (EC 3.1.4.4), encoded by bic:LMTR13_30045 or rru:Rru_A0202.

Atrazine degradation
- Hydroxyatrazine + H2O + H+ ⇌ N-Isopropylammelide + Ethylamine in the cytosol. 4-(Ethylamino)-2-Hydroxy-6-(Isopropylamino)-1,3,5-Triazine Ethylaminohydrolase (EC 3.5.4.43, 3.5.99.3), encoded by ssm:Spirs_1220 or csh:Closa_1628.
- 2-Chloro-4-hydroxy-6-amino-1,3,5-triazine + H2O ⇌ Ammelide + H+ + Cl- in the cytosol. 4-(Ethylamino)-2-Hydroxy-6-(Isopropylamino)-1,3,5-Triazine Ethylaminohydrolase (EC 3.5.99.3), encoded by ssm:Spirs_1220 or csh:Closa_1628.

fructoselysine and psicoselysine degradation
- fructoselysine + ATP ⇌ Fructoselysine 6-phosphate + ADP + H+ in the cytosol. rxn11510 (EC 2.7.1.-, 2.7.1.218), encoded by obj:EIO64_04090.

Sphingolipid metabolism
- Sulfatide + H2O ⇌ Cerebroside + Sulfate + H+ in the cytosol. Sulfatide sulfohydrolase (EC 3.1.6.1, 3.1.6.8), encoded by vir:X953_15095.
- LacCer + H2O ⇌ alpha-D-Galactose + Glucocerebroside in the cytosol. R06099 (EC 3.2.1.23), encoded by bbi:BBIF_0507.

Steroid hormone biosynthesis
- Estrone 3-sulfate + H2O → Estrone + Sulfate + H+ in the cytosol. Estrone 3-sulfate sulfohydrolase (EC 3.1.6.1, 3.1.6.2), encoded by vir:X953_15095.

Naphthalene degradation
- (2-Naphthyl)methanol + NAD ⇌ 2-Naphthaldehyde + NADH + H+ in the cytosol. Alcohol:Nad+ Oxidoreductase (EC 1.1.1.1), encoded by ova:OBV_16540 or bfr:BF1290.
- 1-Naphthalenemethanol + NAD ⇌ 1-Naphthaldehyde + NADH + H+ in the cytosol. 1-Hydroxymethylnaphthalene:Nad+ Oxidoreductase (EC 1.1.1.1), encoded by ova:OBV_16540 or bfr:BF1290.

Polyketide sugar unit biosynthesis
- dTDP-3-oxo-4,6-dideoxy-D-glucose + L-Glutamate ⇌ dTDP-3-amino-3,4,6-trideoxy-D-glucose + 2-Oxoglutarate in the cytosol. Dtdp-3-Amino-3,4,6-Trideoxy-D-Glucose:2-Oxoglutarate Aminotransferase (EC 2.6.1.-), encoded by ag:AAC68680.

superpathway of seleno-compound metabolism
- O-Acetyl-L-serine + Selenide ⇌ Selenocysteine + Acetate in the cytosol. O3-Acetyl-L-serine acetate-lyase (adding hydrogen sulfide) (EC 2.5.1.47), encoded by obj:EIO64_16365 or obj:EIO64_02495.

superpathway of cytosolic glycolysis (plants), pyruvate dehydrogenase and TCA cycle
- NAD + CoA + 2-Oxoglutarate ⇌ NADH + CO2 + Succinyl-CoA in the cytosol. 2-Oxoglutarate dehydrogenase complex (EC 1.2.1.M9, 1.2.4.2, 1.8.1.4), encoded by obj:EIO64_11530 or obj:EIO64_13280.

Biosynthesis of vancomycin group antibiotics
- (S)-4-Hydroxymandelate + FMN ⇌ 4-Hydroxybenzoylformate + FMNH2 in the cytosol. rxn04482, encoded by csci:HDCHBGLK_02317.

lactose degradation II
- 3-Ketolactose + H2O ⇌ 3-Keto-beta-D-galactose + beta-D-Glucose in the cytosol. 3-Ketolactose Hydrolase (EC 3.2.1.23), encoded by bbi:BBIF_0507.

Polycyclic aromatic hydrocarbon degradation
- Phthalate-4,5-cis-dihydrodiol + NAD → 4,5-Dihydroxyphthalate + NADH + H+ in the cytosol. Cis-4,5-Dihydroxycyclohexa-1(6),2-Diene-1,2-Dicarboxylate:Nad+ Oxidoreductase (EC 1.3.1.64), encoded by are:AL755_04590.

Phenylpropanoid biosynthesis
- beta-D-Glucosyl-2-coumarinate + H2O ⇌ 2-Coumarinate + beta-D-Glucose in the cytosol. Beta-D-Glucosyl-2-Coumarinate Glucohydrolase (EC 3.2.1.21), encoded by now:GBF35_11770 or noa:BKM31_32915.

Metabolism of xenobiotics by cytochrome P450
- Chloral hydrate + NADH + H+ ⇌ Trichloroethanol + H2O + NAD in the cytosol. Trichloroethanol:NAD+ oxidoreductase (EC 1.1.1.1), encoded by bfr:BF1290.

Retinol metabolism
- Retinol + NAD ⇌ Retinal + NADH + H+ in the cytosol. Retinol Dehydrogenase (EC 1.1.1.1, 1.1.1.105), encoded by bfr:BF1290.

C5-Branched dibasic acid metabolism
- S-Citramalate + Succinyl-CoA ⇌ L-Citramalyl-CoA + Succinate in the cytosol. Succinyl-CoA:citramalate CoA-transferase (EC 2.8.3.7), encoded by sbh:SBI_00762 or app:CAP2UW1_2506.
- Itaconate + Succinyl-CoA ⇌ Itaconyl-CoA + Succinate in the cytosol. Succinyl-CoA:citramalate CoA-transferase (EC 2.8.3.20, 2.8.3.7), encoded by sbh:SBI_00762.

Carbon fixation pathways in prokaryotes
- Succinyl-CoA + L-Malate ⇌ Malyl-CoA + Succinate in the cytosol. Succinyl-Coa:Malate Coa-Transferase (EC 2.8.3.-, 2.8.3.22), encoded by app:CAP2UW1_2506.

Glycosphingolipid biosynthesis - ganglio series
- GM2 + H2O ⇌ N-Acetyl-beta-D-galactosamine + GM3 in the cytosol. N-Acetyl-D-galactosaminyl-(N-acetylneuraminyl)-D-galactosyl-D- glucosylceramide N-acetylhexosaminohydrolase (EC 3.2.1.52), encoded by pchi:PC41400_19405.

vancomycin resistance I
- ATP + D-Alanine + D-Lactate ⇌ (2R)-2-(D-Alanyloxy)propanoic acid + ADP + Phosphate in the cytosol. D-Alanine:(R)-Lactate Ligase (Adp-Forming) (EC 6.1.2.1), encoded by tpr:Tpau_0523.

cyanate degradation
- H+ + H2CO3 ⇌ H2O + CO2 in the cytosol. Carbonic acid hydro-lyase (EC 4.2.1.1), encoded by acom:CEW83_16885.

citrate lyase activation
- ATP + Dephospho-CoA ⇌ 2'-(5''-triphosphoribosyl)-3'-dephospho-CoA + Adenine in the cytosol. Atp:3'-Dephospho-Coa 5-Triphosphoribosyltransferase (EC 2.4.2.52, 2.7.8.25), encoded by auh:AWM75_07060.

Arachidonic acid metabolism
- 15(S)-HPETE + 2 GSH → Oxidized glutathione + 15(S)-HETE + H2O in the cytosol. Glutathione: 15-HPETE oxidoreductase (EC 1.11.1.9), encoded by oih:OB0570.
- 5(S)-HPETE + 2 GSH → 5-HETE + H2O + Oxidized glutathione in the cytosol. Glutathione: 5-HPETE oxidoreductase (EC 1.11.1.9), encoded by oih:OB0570.

Lysine degradation
- 5-Oxopentanoate + H2O + NAD ⇌ Glutarate + NADH + 2 H+ in the cytosol. glutarate-semialdehyde:NAD+ oxidoreductase (EC 1.2.1.20), encoded by pnp:IJ22_14300.

Biosynthesis of unsaturated fatty acids
- 3-Oxostearoyl-CoA + NADPH + H+ ⇌ 3-Hydroxystearoyl-CoA + NADP in the cytosol. rxn07573 (EC 1.1.1.-), encoded by pch:EY04_14940 or obj:EIO64_13305 or dwd:DSCW_59070 or obj:EIO64_06690.

Aminoacyl-tRNA biosynthesis
- Glu-tRNA(Gln) + H2O + ATP + L-Glutamine ⇌ Gln-tRNA(Gln) + ADP + Phosphate + L-Glutamate + H+ in the cytosol. Glu-Trna(Gln):L-Glutamine Amido-Ligase(Adp-Forming) (EC 6.3.5.7), encoded by ert:EUR_22340.
- Asn-tRNA(Asn) + ADP + Phosphate + L-Glutamate + 2 H+ ⇌ Asp-tRNA(Asn) + H2O + ATP + L-Glutamine in the cytosol. Asp-tRNA(Asn):L-glutamine amido-ligase (ADP-forming) (EC 6.3.5.6), encoded by ert:EUR_22340.

enterobacterial common antigen biosynthesis
- UDP-N-acetylglucosamine + Undecaprenylphosphate ⇌ Undecaprenyl diphospho N-acetyl-glucosamine + UMP in the cytosol. Udp-N-Acetyl-D-Glucosamine:Undecaprenyl-Phosphate N-Acetyl-D-Glucosamine Phosphotransferase (EC 2.7.8.33), encoded by obj:EIO64_00230.

L-proline biosynthesis II (from arginine)
- H2O + 2 H+ + Citrulline ⇌ CO2 + NH3 + Ornithine in the cytosol. L-Citrulline N5-carbamoyldihydrolase (EC 3.5.1.20), no gene assigned.

iron reduction and absorption
- 2 Fe2+ [extracellular] ⇌ 2 Fe2+ [cytosol]. RXN-9458.ce, no gene assigned.

L-lysine biosynthesis I
- Pyruvate + L-Aspartate4-semialdehyde → Dihydrodipicolinate + 2 H2O + H+ in the cytosol. L-Aspartate-4-Semialdehyde Hydro-Lyase (Adding Pyruvate And Cyclizing) (EC 4.2.1.52), no gene assigned.

superpathway of phospholipid biosynthesis I (bacteria)
- Glycerol-3-phosphate + strcoa ⇌ CoA + 1-octadecanoyl-sn-glycerol 3-phosphate in the cytosol. Acyl-Coa:Sn-Glycerol-3-Phosphate 1-O-Acyltransferase (EC 2.3.1.15), no gene assigned.

L-methionine biosynthesis IV (archaea)
- 3 H+ + H2S + L-Aspartate4-semialdehyde + 2 Reduced-ferredoxins ⇌ H2O + Homocysteine + 2 Oxidized-ferredoxins in the cytosol. rxn41427_c (EC 2.8.1.m), no gene assigned.

nitrogen fixation I (ferredoxin)
- 16 H2O + 16 ATP + N2 + 8 Reduced-ferredoxins ⇌ 16 ADP + 16 Phosphate + 2 NH3 + 6 H+ + H2 + 8 Oxidized-ferredoxins in the cytosol. NITROGENASE-RXN (EC 1.18.6.1), no gene assigned.

1,3-propanediol biosynthesis (engineered)
- D-Glucose [extracellular] + H+ [extracellular] ⇌ D-Glucose [cytosol] + H+ [cytosol]. D-glucose transport in via proton symport, no gene assigned.

assimilatory sulfate reduction II
- 3 H2O + H2S + 6 Oxidized-ferredoxins ⇌ 6 H+ + Sulfite + 6 Reduced-ferredoxins in the cytosol. SULFITE-REDUCTASE-FERREDOXIN-RXN (EC 1.8.7.1), no gene assigned.